A KEGG organism pathway
Organism: Glutamicibacter creatinolyticus (Prokaryotes > Bacteria > Actinomycetota > Glutamicibacter)
Derived from the reference map by orthology, which does not show that the pathway is active here.

[Genes]
* GcLGCM259_2058: Preprotein translocase subunit SecY [K03076]
* GcLGCM259_2102: Preprotein translocase subunit SecE [K03073]
* GcLGCM259_1677: Preprotein translocase subunit SecG [K03075]
* secD (GcLGCM259_1512): Protein translocase subunit SecD [K03072]
* secF (GcLGCM259_1511): Protein-export membrane protein SecF [K03074]
* yajC (GcLGCM259_1513): Preprotein translocase subunit YajC [K03210]
* GcLGCM259_2972: Membrane protein [K03217]
* secA (GcLGCM259_1865): Preprotein translocase subunit SecA [K03070; EC 7.4.2.8]
* ffh (GcLGCM259_1261): Signal recognition particle protein [K03106; EC 3.6.5.4]
* ftsY (GcLGCM259_1252): Signal recognition particle receptor FtsY [K03110]
* tatA (GcLGCM259_1416): Sec-independent protein translocase protein TatA [K03116]
* GcLGCM259_1934: Sec-independent protein translocase TatB [K03117]
* tatC (GcLGCM259_1417): Sec-independent protein translocase protein TatCy [K03118]
* lepB_1 (GcLGCM259_1280): Signal peptidase I [K03100; EC 3.4.21.89]
* lepB (GcLGCM259_1284): Signal peptidase I [K03100; EC 3.4.21.89]
* lspA (GcLGCM259_1835): Lipoprotein signal peptidase [K03101; EC 3.4.23.36]

This pathway is Protein export - Glutamicibacter creatinolyticus.
KEGG pathway gcr03060
Class: Genetic Information Processing > Folding, sorting and degradation
